Organism: Trochodendron aralioides
Source: MapMan bin assignment (PLAZA 5.0)

Genes assigned to this bin (2):
- TAR622G0672
- TAR629G2251

MapMan bin: RNA biosynthesis > organelle machinery > RNA polymerase activities > plastid-encoded RNA polymerase (PEP) complex > regulatory co-factor components > component PRIN2
Identifier: 15.6.1.2.3.9
Parent bin: RNA biosynthesis > organelle machinery > RNA polymerase activities > plastid-encoded RNA polymerase (PEP) complex > regulatory co-factor components
